Pathway: Fluorobenzoate degradation - Novilysobacter avium
KEGG pathway lavi00364
Organism: Novilysobacter avium (Prokaryotes > Bacteria > other Gammaproteobacteria > Novilysobacter)
Derived from the reference map by orthology, which does not show that the pathway is active here.
Class: Metabolism > Xenobiotics biodegradation and metabolism

Reactions
* 5-Fluoromuconolactone => 2-Maleylacetate. 5-Fluoromuconolactone + H2O <=> 2-Maleylacetate + Hydrofluoric acid (R08120, EC 3.1.1.45). Catalysed by carboxymethylenebutenolidase: INQ42_05455, INQ42_08090.
* 4-Fluoromuconolactone => 2-Maleylacetate. 4-Fluoromuconolactone + H2O <=> 2-Maleylacetate + Hydrofluoric acid (R08121, EC 3.1.1.45). Catalysed by carboxymethylenebutenolidase: INQ42_05455, INQ42_08090.
